FMN biosynthesis in Fischerella muscicola CCMEE 5323

Class: Cofactor biosynthesis. Proteins placed by automatic annotation (unreviewed entries).

Sub-pathway: FMN from riboflavin (ATP route)
Step 1 of 1: riboflavin kinase (EC 2.7.1.26); FAD synthase (EC 2.7.7.2). Genes: ribF (CEN44_20985, A0A2N6JYJ7)
  riboflavin + ATP = FMN + ADP + H(+) [RHEA:14357]
  FMN + ATP + H(+) = FAD + diphosphate [RHEA:17237]
